Organism: Hordeum vulgare subsp. vulgare. Proteins placed by automatic annotation (unreviewed entries).

Member: biotin carboxylase (EC 6.3.4.14). Genes: F2DMG2
  N(6)-biotinyl-L-lysyl-[protein] + hydrogencarbonate + ATP = N(6)-carboxybiotinyl-L-lysyl-[protein] + ADP + phosphate + H(+) [RHEA:13501]
Member: phosphoenolpyruvate carboxykinase (ATP) (EC 4.1.1.49). Genes: F2CWN8, F2DEG9, F2DFA2, F2E4C6, HORVU.MOREX.r3.2HG0197270 (A0A8I6X0I9)
  oxaloacetate + ATP = phosphoenolpyruvate + ADP + CO2 [RHEA:18617]
Other members. Genes: LOC123449116 (A0A8I7BCN5)

Pathway: gluconeogenesis (carbohydrate biosynthesis) in Hordeum vulgare subsp. vulgare.
